# Lipid metabolism > sphingolipid biosynthesis > serine C-palmitoyltransferase complex > catalytic subunit LCB2

Organism: Oryza brachyantha
Source: MapMan bin assignment (PLAZA 5.0)

Genes assigned to this bin (4):
LOC102715627, OB01G51700, LOC102715353, LOC102720746

Identifier: 5.4.1.2
Parent bin: Lipid metabolism > sphingolipid biosynthesis > serine C-palmitoyltransferase complex
